Pathway: Thiamine metabolism - Caulobacter flavus
KEGG pathway cfh00730
Organism: Caulobacter flavus (Prokaryotes > Bacteria > Alphaproteobacteria > Caulobacter)
Projected from a reference pathway through KEGG orthologs, so not all of it need apply to this organism.
Class: Metabolism > Metabolism of cofactors and vitamins

[Thiamine biosynthesis, prokaryotes, AIR (+ DXP/glycine) => TMP/TPP (module M00895, partly present)]
1. Sulfur-carrier protein => Adenylyl-[sulfur-carrier protein]. Reaction R07459. No gene is listed for this step.
2. Adenylyl-[sulfur-carrier protein] => Thiocarboxy-[sulfur-carrier protein]. Reaction R07461. No gene is listed for this step.
3. New starting compound: Glycine => Iminoglycine. Glycine + Oxygen <=> Iminoglycine + Hydrogen peroxide (R07463, EC 1.4.3.19). Catalysed by glycine oxidase: C1707_24180.
4. 1-Deoxy-D-xylulose 5-phosphate + Iminoglycine + Thiocarboxy-[sulfur-carrier protein] => 2-[(2R,5Z)-2-Carboxy-4-methylthiazol-5(2H)-ylidene]ethyl phosphate. 1-Deoxy-D-xylulose 5-phosphate + Iminoglycine + Thiocarboxy-[sulfur-carrier protein] <=> 2-[(2R,5Z)-2-Carboxy-4-methylthiazol-5(2H)-ylidene]ethyl phosphate + Sulfur-carrier protein + 2 H2O (R10247, EC 2.8.1.10). Catalysed by thiazole synthase: C1707_17675.
5. 2-[(2R,5Z)-2-Carboxy-4-methylthiazol-5(2H)-ylidene]ethyl phosphate => 2-(2-Carboxy-4-methylthiazol-5-yl)ethyl phosphate. Reaction R09977. No gene is listed for this step.
6. New starting compound: Aminoimidazole ribotide => 4-Amino-2-methyl-5-(phosphooxymethyl)pyrimidine. Aminoimidazole ribotide + S-Adenosyl-L-methionine <=> 4-Amino-2-methyl-5-(phosphooxymethyl)pyrimidine + 5'-Deoxyadenosine + L-Methionine + Formate + CO (R03472, EC 4.1.99.17). Catalysed by phosphomethylpyrimidine synthase: C1707_25075.
7. 4-Amino-2-methyl-5-(phosphooxymethyl)pyrimidine => 4-Amino-5-hydroxymethyl-2-methylpyrimidine diphosphate. ATP + 4-Amino-2-methyl-5-(phosphooxymethyl)pyrimidine <=> ADP + 4-Amino-5-hydroxymethyl-2-methylpyrimidine diphosphate (R04509, EC 2.7.4.7). Catalysed by hydroxymethylpyrimidine/phosphomethylpyrimidine kinase: thiD (C1707_00530).
8. 4-Amino-5-hydroxymethyl-2-methylpyrimidine diphosphate + 2-(2-Carboxy-4-methylthiazol-5-yl)ethyl phosphate => Thiamin monophosphate. 4-Amino-5-hydroxymethyl-2-methylpyrimidine diphosphate + 2-(2-Carboxy-4-methylthiazol-5-yl)ethyl phosphate <=> Thiamin monophosphate + Diphosphate + CO2 (R10712, EC 2.5.1.3). Catalysed by thiamine-phosphate pyrophosphorylase: thiE (C1707_00105), C1707_06060.
9. Thiamin monophosphate => Thiamin diphosphate. ATP + Thiamin monophosphate <=> ADP + Thiamin diphosphate (R00617, EC 2.7.4.16). Catalysed by thiamine-monophosphate kinase: thiL (C1707_22365).

[Thiamine salvage pathway, HMP/HET => TMP (module M00899, partly present)]
1. 5-(2-Hydroxyethyl)-4-methylthiazole => 4-Methyl-5-(2-phosphooxyethyl)thiazole. Reaction R04448. No gene is listed for this step.
2. New starting compound: 4-Amino-5-hydroxymethyl-2-methylpyrimidine => 4-Amino-2-methyl-5-(phosphooxymethyl)pyrimidine. ATP + 4-Amino-5-hydroxymethyl-2-methylpyrimidine <=> ADP + 4-Amino-2-methyl-5-(phosphooxymethyl)pyrimidine (R03471, EC 2.7.1.49). Catalysed by hydroxymethylpyrimidine/phosphomethylpyrimidine kinase: thiD.
3. 4-Amino-2-methyl-5-(phosphooxymethyl)pyrimidine => 4-Amino-5-hydroxymethyl-2-methylpyrimidine diphosphate. Reaction R04509 (thiD), as in step 7 of module M00895.
4. 4-Amino-5-hydroxymethyl-2-methylpyrimidine diphosphate + 4-Methyl-5-(2-phosphooxyethyl)thiazole => Thiamin monophosphate. 4-Amino-5-hydroxymethyl-2-methylpyrimidine diphosphate + 4-Methyl-5-(2-phosphooxyethyl)thiazole <=> Diphosphate + Thiamin monophosphate (R03223, EC 2.5.1.3). Catalysed by thiamine-phosphate pyrophosphorylase: thiE, C1707_06060.

[Further reactions]
  Thiamin monophosphate => Thiamine. Thiamin monophosphate + H2O <=> Thiamine + Orthophosphate (R02135, EC 3.1.3.1, 3.1.3.100). Catalysed by alkaline phosphatase: C1707_22115, C1707_22285; ribosome biogenesis GTPase / thiamine phosphate phosphatase: rsgA (C1707_20090).
  Thiamin diphosphate => Thiamin monophosphate. Thiamin diphosphate + H2O <=> Thiamin monophosphate + Orthophosphate (R00615, EC 3.6.1.-). Catalysed by ribosome biogenesis GTPase / thiamine phosphate phosphatase: rsgA.
  Thiamin diphosphate => Thiamin triphosphate. Thiamin diphosphate + ADP <=> Thiamin triphosphate + AMP (R11319, EC 2.7.4.3). Catalysed by adenylate kinase: C1707_13695.
  N-Formyl-4-amino-5-aminomethyl-2-methylpyrimidine => 4-Amino-5-aminomethyl-2-methylpyrimidine. N-Formyl-4-amino-5-aminomethyl-2-methylpyrimidine + H2O <=> 4-Amino-5-aminomethyl-2-methylpyrimidine + Formate (R11313, EC 3.5.1.-). Catalysed by formylaminopyrimidine deformylase: C1707_03635.
  D-Glyceraldehyde 3-phosphate + Pyruvate => 1-Deoxy-D-xylulose 5-phosphate. Pyruvate + D-Glyceraldehyde 3-phosphate <=> 1-Deoxy-D-xylulose 5-phosphate + CO2 (R05636, EC 2.2.1.7). Catalysed by 1-deoxy-D-xylulose-5-phosphate synthase: C1707_23115.
  [Enzyme]-cysteine + L-Cysteine => [Enzyme]-S-sulfanylcysteine. [Enzyme]-cysteine + L-Cysteine <=> [Enzyme]-S-sulfanylcysteine + L-Alanine (R07460, EC 2.8.1.7). Catalysed by cysteine desulfurase: C1707_09965, C1707_17775.
